XMP biosynthesis via de novo pathway in Cytobacillus horneckiae

Class: Purine metabolism. Proteins placed by automatic annotation (unreviewed entries).

Sub-pathway: XMP from IMP
Step 1 of 1: IMP dehydrogenase (EC 1.1.1.205). Genes: guaB (CWS20_27145, A0A2N0Z8M4)
  IMP + NAD(+) + H2O = XMP + NADH + H(+) [RHEA:11708]
